Target: A0A8I5ZXN2
Organism: Rattus norvegicus (translated from human by orthology)
Evidence: text mining, prediction, high-throughput screens or automatic expansion of pathway diagrams; not curated as such by hand
Identifier: A0A8I5ZXN2

Text-mined or predicted regulation:
A0A0G2JSI8 regulates transcription of A0A8I5ZXN2 [HTRIdb, ReMap, DoRothEA confidence D; PMID 20610535]
Transcription factors without a cited paper, each regulates transcription of A0A8I5ZXN2: A0A8I5ZMQ8, Egr1, Mitf, Tal1, Tfap2c [PAZAR, DoRothEA confidence D]; A0A8I5ZMT2, A0A8I6ADX8, A0A8I6AEB9, A0A8I6GBK7, A6HB98, A6HID6, A6K7B1, Arnt, Cebpb, Elf3, Eomes, Esr1, Fosl2, Foxo1, Foxp2, Irf1, Klf6, Nr1h2, Nr3c1, Onecut1, Pou4f2, Runx2, Smad3, Tcf12, Tead4, Twist1, Zfp1007l1, Zfp273l-ps1 [ReMap, DoRothEA confidence D]; A6IHU9, Foxa1, Gata2, Gata3 [PAZAR, ReMap, DoRothEA confidence B]; A6JNM5 [IntAct, DoRothEA confidence D]; Fos [JASPAR, PAZAR, ReMap, DoRothEA confidence B]; Gata6 [ARACNe-GTEx, ReMap, DoRothEA confidence C]; Hnf1b [JASPAR, ReMap, DoRothEA confidence C]